Organism: Sus scrofa

Ligands in cell-cell communication lists:
- ADAMTS13: listed by ConnectomeDB2025; inferred from the human pair; PMID 19389207
- COMP: listed by ConnectomeDB2025; inferred from the human pair; PMID 30231922
- LY6H: listed by ConnectomeDB2025; inferred from the human pair; PMID 36178190
- NRN1: listed by ConnectomeDB2025; inferred from the human pair; PMID 36178190
- S100A12 (Protein S100-A12): listed by ConnectomeDB2025; inferred from the human pair; PMID 27734162
- S100A8: listed by ConnectomeDB2025; inferred from the human pair; PMID 11141076
- S100A9: listed by ConnectomeDB2025; inferred from the human pair; PMID 11141076
- SCRG1: listed by ConnectomeDB2025; inferred from the human pair; PMID 36178190
- THBS1: listed by ConnectomeDB2025; inferred from the human pair; PMID 10487979, 10772961, 1379600, 21536744, 33997182
- THBS2: listed by ConnectomeDB2025; inferred from the human pair; PMID 20714802
- VWC2L: listed by ConnectomeDB2025; inferred from the human pair; PMID 36178190

Receptor: LOC100511343